Organism: Rattus norvegicus (translated from human by orthology)
Modification: acetylation

Substrates and sites (the sources may list a subunit or partner of the modifying enzyme):
1. H3-3b: Lys10 [SIGNOR; PMID 34811519]; Lys15 [SIGNOR; PMID 34811519]
2. Q6LED0: Lys10 [SIGNOR; PMID 34811519]; Lys15 [SIGNOR; PMID 34811519]

Enzyme: Eny2